EMBL GEMs Brevibacillus massiliensis: genome-scale metabolic model of Brevibacillus massiliensis
Built automatically with CarveMe from the RefSeq genome (Machado et al. 2018, PMID 30192979).

The model has 1764 reactions, 1233 metabolites and 1029 genes. Metabolites by compartment: cytosol 852, periplasm 193, extracellular space 188.
The model file names no subsystems; reactions are grouped by the subsystem or pathway that their identifiers have in BiGG, VMH, KEGG or MetaCyc, so a group may be only a fragment of its pathway.

Subsystems (reactions, genes):
- Exchange and demand reactions: 188, 0
- Transport, Inner Membrane: 139, 112
- Glycerophospholipid metabolism: 125, 18
- Cofactor and Prosthetic Group Biosynthesis: 121, 111
- Cell Envelope Biosynthesis: 108, 48
- Transport: 95, 134
- Nucleotide Salvage Pathway: 93, 52
- Alternate Carbon Metabolism: 92, 96
- Transport, Outer Membrane Porin: 86, 1
- Membrane Lipid Metabolism: 50, 34
- Arginine and proline metabolism: 38, 50
- Transport, extracellular: 34, 31
- Inorganic Ion Transport and Metabolism: 31, 18
- Amino acids and related molecules: 27, 25
- Reactions with no subsystem: 23, 26
- Purine and Pyrimidine Biosynthesis: 22, 21
- Valine, leucine, and isoleucine metabolism: 20, 23
- Murein Recycling: 20, 12
- Tyrosine, Tryptophan, and Phenylalanine Metabolism: 20, 31
- Glycolysis / Gluconeogenesis: 19, 26
- Methionine Metabolism: 17, 13
- Transport, Outer Membrane: 16, 1
- Aromatic Compound degradation: 14, 7
- Threonine and Lysine Metabolism: 14, 21
- Nucleotides and nucleic acids: 13, 7
- Cysteine Metabolism: 13, 17
- Oxidative Phosphorylation: 13, 17
- Murein Biosynthesis: 11, 7
- Citric Acid Cycle: 11, 18
- Glycine and Serine Metabolism: 11, 19
- Amino Acid Metabolism: 10, 5
- Pyruvate metabolism: 10, 13
- Folate Metabolism: 10, 11
- Carbohydrates and related molecules: 10, 10
- Histidine metabolism: 9, 10
- Pentose phosphate pathway: 9, 13
- 4 hydroxyphenylacetate catabolism: 8, 7
- Alanine and Aspartate Metabolism: 8, 16
- Nitrogen metabolism: 8, 5
- Lipids: 7, 13
- Valine, leucine and isoleucine degradation: 7, 9
- Phosphate and sulfur: 7, 1
- Anaplerotic Reactions: 7, 7
- Tyrosine metabolism: 6, 6
- Aromatic Compounds Degradation, B Ketoadipate pathway: 6, 1
- Vitamins and Cofactor Biosynthesis: 6, 6
- TCA cycle: 5, 9
- Lysine metabolism: 5, 6
- NAD Metabolism: 5, 6
- Methylglyoxal Metabolism: 4, 7
- Glycine, serine and threonine metabolism: 4, 4
- Fatty acid activation: 4, 5
- Fructose and mannose metabolism: 4, 5
- Putative Transporters: 4, 2
- Glutamate metabolism: 4, 7
- Glyoxylate and dicarboxylate metabolism: 4, 8
- Fatty Acid Degradation: 3, 9
- Riboflavin metabolism: 3, 3
- Lysine biosynthesis: 3, 2
- Glycerolipid metabolism: 3, 4
- Other Amino Acid Metabolism: 3, 3
- Membrane bioenergetics: 3, 2
- Pyrimidine catabolism: 3, 4
- Energy Metabolism: 3, 4
- Galactose metabolism: 3, 1
- Glyoxylate Metabolism: 3, 2
- Central Metabolism: 3, 7
- Fatty acid synthesis: 3, 6
- Pentose and glucuronate interconversions: 3, 3
- 1 2 Propanediol Catabolism: 2, 1
- Glycolysis: 2, 2
- Aromatic Acid Breakdown: 2, 4
- Propanoate metabolism: 2, 4
- Nucleotide Metabolism: 2, 2
- Coenzymes and prosthetic groups: 2, 2
- Sulfur metabolism: 2, 2
- Alternate Carbon and Nitrogen source, Amines and Polyamines Metabolism: 2, 3
- Butanoate metabolism: 2, 2
- Aromatic Compounds Degradation, Toluene Pathway: 2, 2
- Purine metabolism: 2, 2
- Secondary transporters: 2, 1
- Folate biosynthesis: 2, 2
- Nucleotides: 2, 2
- Biomass and maintenance functions: 2, 3
- Pyrimidine metabolism: 2, 2
- Glycine, serine, alanine, and threonine metabolism: 2, 2
- Benzoate degradation: 1, 2
- Vitamins & Cofactor Biosynthesis: 1, 1
- Alternate Carbon, Butanediol Metabolism: 1, 7
- Transport of unknown mechanism: 1, 0
- Purine metabolism (De novo): 1, 2
- Stickland Reaction: 1, 1
- Redox Metabolism: 1, 2
- ATP-driven transport: 1, 3
- Other function: 1, 1
- UTP/CTP de novo Synthesis: 1, 1
- Fatty Acid Metabolism: 1, 1
- Methane metabolism: 1, 3
- Respiratory chain: 1, 0
- One carbon pool by folate: 1, 1
- Terpenoid backbone biosynthesis: 1, 1
- Citrate cycle (TCA cycle): 1, 1
- Fatty acid elongation: 1, 6
- Photosynthesis: 1, 1
- Inositol phosphate metabolism: 1, 0
- Inositol Metabolism: 1, 1
- Nicotinate and nicotinamide metabolism: 1, 1
- Other: 1, 0
- Nitrite metabolism: 1, 1
- Photorespiration/Glyoxylate Degredation: 1, 2
- Vitamin B6 metabolism: 1, 1
- Raffinose Metabolism: 1, 1
- Cofactor Metabolism: 1, 0
- Glycogen and sucrose metabolism: 1, 0
- Alanine, aspartate and glutamate metabolism: 1, 1
- Oxidoreduction of electron transfer metabolites: 1, 1
- SUCC transport: 1, 1
- SUC transport: 1, 0
- Sulfur Cysteine and methionine metabolism: 1, 0
- Cofactor and Prosthetic Group Metabolism: 1, 5
- Tryptophan metabolism: 1, 4
- Aminosugar metabolism: 1, 2

Biomass reaction Biomass reaction: 0.000215957 10-Formyltetrahydrofolate + 0.497466 L-Alanine + 0.000215957 S-Adenosyl-L-methionine + 0.286451 L-Arginine + 0.233442 L-Asparagine + 0.233442 L-Aspartate + 52.4155 ATP + 0.00504062 Calcium + 0.00504062 Chloride + 0.000557809 Coenzyme A + 9.68419e-05 Co2+ + 0.129292 CTP + 0.000686609 Cu2+ + 0.0886878 L-Cysteine + 0.0253397 DATP + 0.0261638 DCTP + 0.0261638 DGTP + 0.0253397 DTTP + 0.000215957 Flavin adenine dinucleotide oxidized + 0.00650293 Fe2+ + 0.00756142 Fe3+ + 0.254849 L-Glutamine + 0.254849 L-Glutamate + 0.59329 Glycine + 0.208303 GTP + 47.0666 H2O + 0.0917461 L-Histidine + 0.281354 L-Isoleucine + 0.189029 Potassium + 0.436303 L-Leucine + 0.332324 L-Lysine + 0.148832 L-Methionine + 0.00840103 Magnesium + 0.000215957 5,10-Methylenetetrahydrofolate + 0.000669178 Mn2+ + 9.68419e-05 Menaquinol 8 + 0.00177318 Nicotinamide adenine dinucleotide + 0.000432883 Nicotinamide adenine dinucleotide phosphate + 0.179414 L-Phenylalanine + 0.214074 L-Proline + 0.000215957 Pyridoxal 5'-phosphate + 0.000215957 Riboflavin + 0.208977 L-Serine + 0.004201 Sulfate + 0.000215957 5,6,7,8-Tetrahydrofolate + 0.000215957 Thiamine diphosphate + 0.245675 L-Threonine + 0.0550478 L-Tryptophan + 0.133541 L-Tyrosine + 0.0968419 Undecaprenyl-diphospho-N-acetylmuramoyl-(N-acetylglucosamine)-L-ala-D-glu-meso-2,6-diaminopimeloyl-D-ala-D-ala + 0.139553 UTP + 0.409798 L-Valine + 0.000330231 Zinc => 52.2462 ADP + 52.2462 H+ + 52.242 Phosphate + 0.749462 Diphosphate